Lipopolysaccharide biosynthesis in Thauera aminoaromatica

Class: Bacterial outer membrane biogenesis. Proteins placed by automatic annotation (unreviewed entries).

Member: 3-deoxy-8-phosphooctulonate synthase (EC 2.5.1.55). Genes: kdsA (Tmz1t_1662, C4ZJN5)
  D-arabinose 5-phosphate + phosphoenolpyruvate + H2O = 3-deoxy-alpha-D-manno-2-octulosonate-8-phosphate + phosphate [RHEA:14053]
Member: 3-deoxy-manno-octulosonate cytidylyltransferase (EC 2.7.7.38). Genes: kdsB (Tmz1t_3213, C4KBN2)
  3-deoxy-alpha-D-manno-oct-2-ulosonate + CTP = CMP-3-deoxy-beta-D-manno-octulosonate + diphosphate [RHEA:23448]
